Glycerophospholipid metabolism in Desulfoplanes formicivorans Pf12B (part 1 of 2)
Subsystem of EMBL GEMs Desulfoplanes formicivorans Pf12B, a genome-scale metabolic model of Desulfoplanes formicivorans Pf12B. It holds 166 reactions and 17 genes.
The model file names no subsystems; reactions are grouped by the subsystem or pathway that their identifiers have in BiGG, VMH, KEGG or MetaCyc, so a group may be only a fragment of its pathway.

1. 2-acyl-glycerophospho-ethanolamine acyltransferase (n-C12:0) (2AGPEAT120)
   2-Acyl-sn-glycero-3-phosphoethanolamine (n-C12:0) + ATP + Dodecanoate (n-C12:0) -> AMP + Phosphatidylethanolamine (didodecanoyl, n-C12:0) + Diphosphate  (cytosol)

2. 2-acyl-glycerophospho-glycerol acyltransferase (n-C12:0) (2AGPGAT120)
   2-Acyl-sn-glycero-3-phosphoglycerol (n-C12:0) + ATP + Dodecanoate (n-C12:0) -> AMP + Phosphatidylglycerol (didodecanoyl, n-C12:0) + Diphosphate  (cytosol)

3. Acyl-(acyl carrier protein):phosphate acyltransferase (C12:0) (ACPPAT120)
   Dodecanoyl-ACP (n-C12:0ACP) + H+ + Phosphate -> Acyl carrier protein + Dodecanoly-phosphate (n-C12:0)  (cytosol)
   Genes: WP_069857396.1

4. Acyl-phosphate:glycerol-3-phosphate acyltransferase (C12:0) (APG3PAT120)
   Dodecanoly-phosphate (n-C12:0) + Glycerol 3-phosphate -> 1-dodecanoyl-sn-glycerol 3-phosphate + H+ + Phosphate  (cytosol)
   Genes: WP_069858850.1

5. 1-tetradecanoyl-sn-glycerol 3-phosphate O-acyltransferase (n-C12:0) (AGPAT120), EC 2.3.1.51
   1-dodecanoyl-sn-glycerol 3-phosphate + Dodecanoyl-ACP (n-C12:0ACP) -> Acyl carrier protein + 1,2-didodecanoyl-sn-glycerol 3-phosphate  (cytosol)
   Genes: WP_069857056.1

6. CDP-diacylglycerol synthetase (n-C12:0) (DASYN120), EC 2.7.7.41
   CTP + H+ + 1,2-didodecanoyl-sn-glycerol 3-phosphate -> CDP-1,2-didodecanoylglycerol + Diphosphate  (cytosol)
   Genes: WP_069857063.1 or WP_069859873.1

7. Phosphatidylglycerol synthase (n-C12:0) (PGSA120), EC 2.7.8.5
   CDP-1,2-didodecanoylglycerol + Glycerol 3-phosphate -> CMP + H+ + Phosphatidylglycerophosphate (didodecanoyl, n-C12:0)  (cytosol)
   Genes: WP_069857359.1 or WP_083254675.1

8. Phosphatidylglycerol phosphate phosphatase (n-C14:0) (PGPP120), EC 3.1.3.27
   H2O + Phosphatidylglycerophosphate (didodecanoyl, n-C12:0) -> Phosphatidylglycerol (didodecanoyl, n-C12:0) + Phosphate  (cytosol)
   Genes: WP_083254599.1

9. Phosphatidylserine syntase (n-C12:0) (PSSA120), EC 2.7.8.8
   CDP-1,2-didodecanoylglycerol + L-Serine -> CMP + H+ + Phosphatidylserine (didodecanoyl, n-C12:0)  (cytosol)
   Genes: WP_069859304.1

10. Phosphatidylserine decarboxylase (n-C12:0) (PSD120), EC 4.1.1.65
   H+ + Phosphatidylserine (didodecanoyl, n-C12:0) -> CO2 + Phosphatidylethanolamine (didodecanoyl, n-C12:0)  (cytosol)
   Genes: WP_069859306.1

11. Acyl-(acyl carrier protein):phosphate acyltransferase (C14:0) (ACPPAT140)
   H+ + Myristoyl-ACP (n-C14:0ACP) + Phosphate -> Acyl carrier protein + Tetradecanoyl-phosphate (n-C14:0)  (cytosol)
   Genes: WP_069857396.1

12. Acyl-phosphate:glycerol-3-phosphate acyltransferase (C14:0) (APG3PAT140)
   Glycerol 3-phosphate + Tetradecanoyl-phosphate (n-C14:0) -> 1-tetradecanoyl-sn-glycerol 3-phosphate + H+ + Phosphate  (cytosol)
   Genes: WP_069858850.1

13. 1-tetradecanoyl-sn-glycerol 3-phosphate O-acyltransferase (n-C14:0) (AGPAT140), EC 2.3.1.51
   1-tetradecanoyl-sn-glycerol 3-phosphate + Myristoyl-ACP (n-C14:0ACP) -> Acyl carrier protein + 1,2-ditetradecanoyl-sn-glycerol 3-phosphate  (cytosol)
   Genes: WP_069857056.1

14. CDP-diacylglycerol synthetase (n-C14:0) (DASYN140), EC 2.7.7.41
   CTP + H+ + 1,2-ditetradecanoyl-sn-glycerol 3-phosphate -> CDP-1,2-ditetradecanoylglycerol + Diphosphate  (cytosol)
   Genes: WP_069857063.1 or WP_069859873.1

15. Phosphatidylglycerol synthase (n-C14:0) (PGSA140)
   CDP-1,2-ditetradecanoylglycerol + Glycerol 3-phosphate -> CMP + H+ + Phosphatidylglycerophosphate (ditetradecanoyl, n-C14:0)  (cytosol)
   Genes: WP_069857359.1 or WP_083254675.1

16. Phosphatidylglycerol phosphate phosphatase (n-C14:0) (PGPP140)
   H2O + Phosphatidylglycerophosphate (ditetradecanoyl, n-C14:0) -> Phosphatidylglycerol (ditetradecanoyl, n-C14:0) + Phosphate  (cytosol)
   Genes: WP_083254599.1

17. Phosphatidylserine syntase (n-C14:0) (PSSA140)
   CDP-1,2-ditetradecanoylglycerol + L-Serine -> CMP + H+ + Phosphatidylserine (ditetradecanoyl, n-C14:0)  (cytosol)
   Genes: WP_069859304.1

18. Phosphatidylserine decarboxylase (n-C14:0) (PSD140)
   H+ + Phosphatidylserine (ditetradecanoyl, n-C14:0) -> CO2 + Phosphatidylethanolamine (ditetradecanoyl, n-C14:0)  (cytosol)
   Genes: WP_069859306.1

19. Phosphatidate phosphatase (n-C14:0) (PAPA140)
   H2O + 1,2-ditetradecanoyl-sn-glycerol 3-phosphate -> 1,2-Diacyl-sn-glycerol (ditetradecanoyl, n-C14:0) + Phosphate  (cytosol)

20. Diacylglycerol kinase (n-C14:0) (DAGK140)
   1,2-Diacyl-sn-glycerol (ditetradecanoyl, n-C14:0) + ATP -> ADP + H+ + 1,2-ditetradecanoyl-sn-glycerol 3-phosphate  (cytosol)
   Genes: WP_069856990.1

21. Acylphosphatase (C14:0) (APH140)
   H2O + Tetradecanoyl-phosphate (n-C14:0) -> 2 H+ + Phosphate + Tetradecanoate (n-C14:0)  (cytosol)
   Genes: WP_069857549.1

22. 2-acyl-glycerophospho-ethanolamine acyltransferase (n-C14:0) (2AGPEAT140)
   2-Acyl-sn-glycero-3-phosphoethanolamine (n-C14:0) + ATP + Tetradecanoate (n-C14:0) -> AMP + Phosphatidylethanolamine (ditetradecanoyl, n-C14:0) + Diphosphate  (cytosol)

23. Acyl-(acyl carrier protein):phosphate acyltransferase (C14:1) (ACPPAT141)
   H+ + Phosphate + Cis-tetradec-7-enoyl-[acyl-carrier protein] (n-C14:1) -> Acyl carrier protein + Tetradecanoyl-phosphate (n-C14:1)  (cytosol)
   Genes: WP_069857396.1

24. Acyl-phosphate:glycerol-3-phosphate acyltransferase (C14:1) (APG3PAT141)
   Glycerol 3-phosphate + Tetradecanoyl-phosphate (n-C14:1) -> 1-tetradec-7-enoyl-sn-glycerol 3-phosphate + H+ + Phosphate  (cytosol)
   Genes: WP_069858850.1

25. 1-tetradec-7-enoyl-sn-glycerol 3-phosphate O-acyltransferase (n-C14:1) (AGPAT141), EC 2.3.1.51
   1-tetradec-7-enoyl-sn-glycerol 3-phosphate + Cis-tetradec-7-enoyl-[acyl-carrier protein] (n-C14:1) -> Acyl carrier protein + 1,2-ditetradec-7-enoyl-sn-glycerol 3-phosphate  (cytosol)
   Genes: WP_069857056.1

26. CDP-diacylglycerol synthetase (n-C14:1) (DASYN141), EC 2.7.7.41
   CTP + H+ + 1,2-ditetradec-7-enoyl-sn-glycerol 3-phosphate -> CDP-1,2-ditetradec-7-enoylglycerol + Diphosphate  (cytosol)
   Genes: WP_069857063.1

27. Phosphatidylglycerol synthase (n-C14:1) (PGSA141)
   CDP-1,2-ditetradec-7-enoylglycerol + Glycerol 3-phosphate -> CMP + H+ + Phosphatidylglycerophosphate (ditetradec-7-enoyl, n-C14:1)  (cytosol)
   Genes: WP_069857359.1 or WP_083254675.1

28. Phosphatidylglycerol phosphate phosphatase (n-C14:1) (PGPP141)
   H2O + Phosphatidylglycerophosphate (ditetradec-7-enoyl, n-C14:1) -> Phosphatidylglycerol (ditetradec-7-enoyl, n-C14:1) + Phosphate  (cytosol)
   Genes: WP_083254599.1

29. Phosphatidylserine syntase (n-C14:1) (PSSA141)
   CDP-1,2-ditetradec-7-enoylglycerol + L-Serine -> CMP + H+ + Phosphatidylserine (ditetradec-7-enoyl, n-C14:1)  (cytosol)
   Genes: WP_069859304.1

30. Phosphatidylserine decarboxylase (n-C14:1) (PSD141)
   H+ + Phosphatidylserine (ditetradec-7-enoyl, n-C14:1) -> CO2 + Phosphatidylethanolamine (ditetradec-7-enoyl, n-C14:1)  (cytosol)
   Genes: WP_069859306.1

31. Phosphatidate phosphatase (n-C14:1) (PAPA141)
   H2O + 1,2-ditetradec-7-enoyl-sn-glycerol 3-phosphate -> 1,2-Diacyl-sn-glycerol (ditetradec-7-enoyl, n-C14:1) + Phosphate  (cytosol)

32. Diacylglycerol kinase (n-C14:1) (DAGK141)
   1,2-Diacyl-sn-glycerol (ditetradec-7-enoyl, n-C14:1) + ATP -> ADP + H+ + 1,2-ditetradec-7-enoyl-sn-glycerol 3-phosphate  (cytosol)
   Genes: WP_069856990.1

33. Acyl-(acyl carrier protein):phosphate acyltransferase (C16:0) (ACPPAT160)
   H+ + Palmitoyl-ACP (n-C16:0ACP) + Phosphate -> Acyl carrier protein + Hexadecanoyl-phosphate (n-C16:0)  (cytosol)
   Genes: WP_069857396.1

34. Acyl-phosphate:glycerol-3-phosphate acyltransferase (C16:0) (APG3PAT160)
   Glycerol 3-phosphate + Hexadecanoyl-phosphate (n-C16:0) -> 1-hexadecanoyl-sn-glycerol 3-phosphate + H+ + Phosphate  (cytosol)
   Genes: WP_069858850.1

35. 1-hexadecanoyl-sn-glycerol 3-phosphate O-acyltransferase (n-C16:0) (AGPAT160), EC 2.3.1.51
   1-hexadecanoyl-sn-glycerol 3-phosphate + Palmitoyl-ACP (n-C16:0ACP) -> Acyl carrier protein + 1,2-dihexadecanoyl-sn-glycerol 3-phosphate  (cytosol)
   Genes: WP_069857056.1

36. CDP-diacylglycerol synthetase (n-C16:0) (DASYN160), EC 2.7.7.41
   CTP + H+ + 1,2-dihexadecanoyl-sn-glycerol 3-phosphate -> CDP-1,2-dihexadecanoylglycerol + Diphosphate  (cytosol)
   Genes: WP_069857063.1 or WP_069859873.1

37. Phosphatidylglycerol synthase (n-C16:0) (PGSA160), EC 2.7.8.5
   CDP-1,2-dihexadecanoylglycerol + Glycerol 3-phosphate -> CMP + H+ + Phosphatidylglycerophosphate (dihexadecanoyl, n-C16:0)  (cytosol)
   Genes: WP_069857359.1 or WP_083254675.1

38. Phosphatidylglycerol phosphate phosphatase (n-C16:0) (PGPP160), EC 3.1.3.27
   H2O + Phosphatidylglycerophosphate (dihexadecanoyl, n-C16:0) -> Phosphatidylglycerol (dihexadecanoyl, n-C16:0) + Phosphate  (cytosol)
   Genes: WP_083254599.1

39. Phosphatidylserine syntase (n-C16:0) (PSSA160), EC 2.7.8.8
   CDP-1,2-dihexadecanoylglycerol + L-Serine -> CMP + H+ + Phosphatidylserine (dihexadecanoyl, n-C16:0)  (cytosol)
   Genes: WP_069859304.1

40. Phosphatidylserine decarboxylase (n-C16:0) (PSD160), EC 4.1.1.65
   H+ + Phosphatidylserine (dihexadecanoyl, n-C16:0) -> CO2 + Phosphatidylethanolamine (dihexadecanoyl, n-C16:0)  (cytosol)
   Genes: WP_069859306.1

41. Phosphatidate phosphatase (n-C16:0) (PAPA160), EC 3.1.3.4
   H2O + 1,2-dihexadecanoyl-sn-glycerol 3-phosphate -> 1,2-Diacyl-sn-glycerol (dihexadecanoyl, n-C16:0) + Phosphate  (cytosol)

42. Diacylglycerol kinase (n-C16:0) (DAGK160), EC 2.7.1.107
   1,2-Diacyl-sn-glycerol (dihexadecanoyl, n-C16:0) + ATP -> ADP + H+ + 1,2-dihexadecanoyl-sn-glycerol 3-phosphate  (cytosol)
   Genes: WP_069856990.1

43. Acylphosphatase (C16:0) (APH160)
   H2O + Hexadecanoyl-phosphate (n-C16:0) -> 2 H+ + Hexadecanoate (n-C16:0) + Phosphate  (cytosol)
   Genes: WP_069857549.1

44. 2-acyl-glycerophospho-ethanolamine acyltransferase (n-C16:0) (2AGPEAT160), EC 2.3.1.40
   2-Acyl-sn-glycero-3-phosphoethanolamine (n-C16:0) + ATP + Hexadecanoate (n-C16:0) -> AMP + Phosphatidylethanolamine (dihexadecanoyl, n-C16:0) + Diphosphate  (cytosol)

45. 2-acyl-glycerophospho-glycerol acyltransferase (n-C16:0) (2AGPGAT160)
   2-Acyl-sn-glycero-3-phosphoglycerol (n-C16:0) + ATP + Hexadecanoate (n-C16:0) -> AMP + Phosphatidylglycerol (dihexadecanoyl, n-C16:0) + Diphosphate  (cytosol)

46. Acyl-(acyl carrier protein):phosphate acyltransferase (C16:1) (ACPPAT161)
   H+ + Cis-hexadec-9-enoyl-[acyl-carrier protein] (n-C16:1) + Phosphate -> Acyl carrier protein + Hexadecanoyl-phosphate (n-C16:1)  (cytosol)
   Genes: WP_069857396.1

47. Acyl-phosphate:glycerol-3-phosphate acyltransferase (C16:1) (APG3PAT161)
   Glycerol 3-phosphate + Hexadecanoyl-phosphate (n-C16:1) -> 1-hexadec-9-enoyl-sn-glycerol 3-phosphate + H+ + Phosphate  (cytosol)
   Genes: WP_069858850.1

48. 1-hexadec-7-enoyl-sn-glycerol 3-phosphate O-acyltransferase (n-C16:1) (AGPAT161), EC 2.3.1.51
   1-hexadec-9-enoyl-sn-glycerol 3-phosphate + Cis-hexadec-9-enoyl-[acyl-carrier protein] (n-C16:1) -> Acyl carrier protein + 1,2-dihexadec-9-enoyl-sn-glycerol 3-phosphate  (cytosol)
   Genes: WP_069857056.1

49. CDP-diacylglycerol synthetase (n-C16:1) (DASYN161), EC 2.7.7.41
   CTP + H+ + 1,2-dihexadec-9-enoyl-sn-glycerol 3-phosphate -> CDP-1,2-dihexadec-9-enoylglycerol + Diphosphate  (cytosol)
   Genes: WP_069857063.1 or WP_069859873.1

50. Phosphatidylglycerol synthase (n-C16:1) (PGSA161), EC 2.7.8.5
   CDP-1,2-dihexadec-9-enoylglycerol + Glycerol 3-phosphate -> CMP + H+ + Phosphatidylglycerophosphate (dihexadec-9-enoyl, n-C16:1)  (cytosol)
   Genes: WP_069857359.1 or WP_083254675.1

51. Phosphatidylglycerol phosphate phosphatase (n-C16:1) (PGPP161), EC 3.1.3.27
   H2O + Phosphatidylglycerophosphate (dihexadec-9-enoyl, n-C16:1) -> Phosphatidylglycerol (dihexadec-9-enoyl, n-C16:1) + Phosphate  (cytosol)
   Genes: WP_083254599.1

52. Phosphatidylserine syntase (n-C16:1) (PSSA161), EC 2.7.8.8
   CDP-1,2-dihexadec-9-enoylglycerol + L-Serine -> CMP + H+ + Phosphatidylserine (dihexadec-9-enoyl, n-C16:1)  (cytosol)
   Genes: WP_069859304.1

53. Phosphatidylserine decarboxylase (n-C16:1) (PSD161), EC 4.1.1.65
   H+ + Phosphatidylserine (dihexadec-9-enoyl, n-C16:1) -> CO2 + Phosphatidylethanolamine (dihexadec-9enoyl, n-C16:1)  (cytosol)
   Genes: WP_069859306.1

54. Phosphatidate phosphatase (n-C16:1) (PAPA161)
   H2O + 1,2-dihexadec-9-enoyl-sn-glycerol 3-phosphate -> 1,2-Diacyl-sn-glycerol (dihexadec-9-enoyl, n-C16:1) + Phosphate  (cytosol)

55. Diacylglycerol kinase (n-C16:1) (DAGK161)
   1,2-Diacyl-sn-glycerol (dihexadec-9-enoyl, n-C16:1) + ATP -> ADP + H+ + 1,2-dihexadec-9-enoyl-sn-glycerol 3-phosphate  (cytosol)
   Genes: WP_069856990.1

56. Acylphosphatase (C16:1) (APH161)
   H2O + Hexadecanoyl-phosphate (n-C16:1) -> 2 H+ + Hexadecenoate (n-C16:1) + Phosphate  (cytosol)
   Genes: WP_069857549.1

57. 2-acyl-glycerophospho-ethanolamine acyltransferase (n-C16:1) (2AGPEAT161)
   2-Acyl-sn-glycero-3-phosphoethanolamine (n-C16:1) + ATP + Hexadecenoate (n-C16:1) -> AMP + Phosphatidylethanolamine (dihexadec-9enoyl, n-C16:1) + Diphosphate  (cytosol)

58. Acyl-(acyl carrier protein):phosphate acyltransferase (C18:0) (ACPPAT180)
   H+ + Octadecanoyl-ACP (n-C18:0ACP) + Phosphate -> Acyl carrier protein + Octadecanoyl-phosphate (n-C18:0)  (cytosol)
   Genes: WP_069857396.1

59. Acyl-phosphate:glycerol-3-phosphate acyltransferase (C18:0) (APG3PAT180)
   Glycerol 3-phosphate + Octadecanoyl-phosphate (n-C18:0) -> 1-octadecanoyl-sn-glycerol 3-phosphate + H+ + Phosphate  (cytosol)
   Genes: WP_069858850.1

60. 1-octadecanoyl-sn-glycerol 3-phosphate O-acyltransferase (n-C18:0) (AGPAT180), EC 2.3.1.51
   1-octadecanoyl-sn-glycerol 3-phosphate + Octadecanoyl-ACP (n-C18:0ACP) -> Acyl carrier protein + 1,2-dioctadecanoyl-sn-glycerol 3-phosphate  (cytosol)
   Genes: WP_069857056.1

61. CDP-diacylglycerol synthetase (n-C18:0) (DASYN180), EC 2.7.7.41
   CTP + H+ + 1,2-dioctadecanoyl-sn-glycerol 3-phosphate -> CDP-1,2-dioctadecanoylglycerol + Diphosphate  (cytosol)
   Genes: WP_069857063.1 or WP_069859873.1

62. Phosphatidylglycerol synthase (n-C18:0) (PGSA180), EC 2.7.8.5
   CDP-1,2-dioctadecanoylglycerol + Glycerol 3-phosphate -> CMP + H+ + Phosphatidylglycerophosphate (dioctadecanoyl, n-C18:0)  (cytosol)
   Genes: WP_069857359.1 or WP_083254675.1

63. Phosphatidylglycerol phosphate phosphatase (n-C18:0) (PGPP180), EC 3.1.3.27
   H2O + Phosphatidylglycerophosphate (dioctadecanoyl, n-C18:0) -> Phosphatidylglycerol (dioctadecanoyl, n-C18:0) + Phosphate  (cytosol)
   Genes: WP_083254599.1

64. Phosphatidylserine syntase (n-C18:0) (PSSA180), EC 2.7.8.8
   CDP-1,2-dioctadecanoylglycerol + L-Serine -> CMP + H+ + Phosphatidylserine (dioctadecanoyl, n-C18:0)  (cytosol)
   Genes: WP_069859304.1

65. Phosphatidylserine decarboxylase (n-C18:0) (PSD180), EC 4.1.1.65
   H+ + Phosphatidylserine (dioctadecanoyl, n-C18:0) -> CO2 + Phosphatidylethanolamine (dioctadecanoyl, n-C18:0)  (cytosol)
   Genes: WP_069859306.1

66. Phosphatidate phosphatase (n-C18:0) (PAPA180)
   H2O + 1,2-dioctadecanoyl-sn-glycerol 3-phosphate -> 1,2-Diacyl-sn-glycerol (dioctadecanoyl, n-C18:0) + Phosphate  (cytosol)

67. Diacylglycerol kinase (n-C18:0) (DAGK180)
   1,2-Diacyl-sn-glycerol (dioctadecanoyl, n-C18:0) + ATP -> ADP + H+ + 1,2-dioctadecanoyl-sn-glycerol 3-phosphate  (cytosol)
   Genes: WP_069856990.1

68. Acylphosphatase (C18:0) (APH180)
   H2O + Octadecanoyl-phosphate (n-C18:0) -> 2 H+ + Octadecanoate (n-C18:0) + Phosphate  (cytosol)
   Genes: WP_069857549.1

69. 2-acyl-glycerophospho-ethanolamine acyltransferase (n-C18:0) (2AGPEAT180), EC 2.3.1.40
   2-Acyl-sn-glycero-3-phosphoethanolamine (n-C18:0) + ATP + Octadecanoate (n-C18:0) -> AMP + Phosphatidylethanolamine (dioctadecanoyl, n-C18:0) + Diphosphate  (cytosol)

70. 2-acyl-glycerophospho-glycerol acyltransferase (n-C18:0) (2AGPGAT180)
   2-Acyl-sn-glycero-3-phosphoglycerol (n-C18:0) + ATP + Octadecanoate (n-C18:0) -> AMP + Phosphatidylglycerol (dioctadecanoyl, n-C18:0) + Diphosphate  (cytosol)

71. Acyl-(acyl carrier protein):phosphate acyltransferase (C18:1) (ACPPAT181)
   H+ + Cis-octadec-11-enoyl-[acyl-carrier protein] (n-C18:1) + Phosphate -> Acyl carrier protein + Octadecanoyl-phosphate (n-C18:1)  (cytosol)
   Genes: WP_069857396.1

72. Acyl-phosphate:glycerol-3-phosphate acyltransferase (C18:1) (APG3PAT181)
   Glycerol 3-phosphate + Octadecanoyl-phosphate (n-C18:1) -> 1-octadec-11-enoyl-sn-glycerol 3-phosphate + H+ + Phosphate  (cytosol)
   Genes: WP_069858850.1

73. 1-octadec-7-enoyl-sn-glycerol 3-phosphate O-acyltransferase (n-C18:1) (AGPAT181), EC 2.3.1.51
   1-octadec-11-enoyl-sn-glycerol 3-phosphate + Cis-octadec-11-enoyl-[acyl-carrier protein] (n-C18:1) -> Acyl carrier protein + 1,2-dioctadec-11-enoyl-sn-glycerol 3-phosphate  (cytosol)
   Genes: WP_069857056.1

74. CDP-diacylglycerol synthetase (n-C18:1) (DASYN181), EC 2.7.7.41
   CTP + H+ + 1,2-dioctadec-11-enoyl-sn-glycerol 3-phosphate -> CDP-1,2-dioctadec-11-enoylglycerol + Diphosphate  (cytosol)
   Genes: WP_069857063.1 or WP_069859873.1

75. Phosphatidylglycerol synthase (n-C18:1) (PGSA181), EC 2.7.8.5
   CDP-1,2-dioctadec-11-enoylglycerol + Glycerol 3-phosphate -> CMP + H+ + Phosphatidylglycerophosphate (dioctadec-11-enoyl, n-C18:1)  (cytosol)
   Genes: WP_069857359.1 or WP_083254675.1

76. Phosphatidylglycerol phosphate phosphatase (n-C18:1) (PGPP181), EC 3.1.3.27
   H2O + Phosphatidylglycerophosphate (dioctadec-11-enoyl, n-C18:1) -> Phosphatidylglycerol (dioctadec-11-enoyl, n-C18:1) + Phosphate  (cytosol)
   Genes: WP_083254599.1

77. Phosphatidylserine syntase (n-C18:1) (PSSA181), EC 2.7.8.8
   CDP-1,2-dioctadec-11-enoylglycerol + L-Serine -> CMP + H+ + Phosphatidylserine (dioctadec-11-enoyl, n-C18:1)  (cytosol)
   Genes: WP_069859304.1

78. Phosphatidylserine decarboxylase (n-C18:1) (PSD181), EC 4.1.1.65
   H+ + Phosphatidylserine (dioctadec-11-enoyl, n-C18:1) -> CO2 + Phosphatidylethanolamine (dioctadec-11-enoyl, n-C18:1)  (cytosol)
   Genes: WP_069859306.1

79. Phosphatidate phosphatase (n-C18:1) (PAPA181)
   H2O + 1,2-dioctadec-11-enoyl-sn-glycerol 3-phosphate -> 1,2-Diacyl-sn-glycerol (dioctadec-11-enoyl, n-C18:1) + Phosphate  (cytosol)

80. Diacylglycerol kinase (n-C18:1) (DAGK181)
   1,2-Diacyl-sn-glycerol (dioctadec-11-enoyl, n-C18:1) + ATP -> ADP + H+ + 1,2-dioctadec-11-enoyl-sn-glycerol 3-phosphate  (cytosol)
   Genes: WP_069856990.1

81. Acylphosphatase (C18:1) (APH181)
   H2O + Octadecanoyl-phosphate (n-C18:1) -> 2 H+ + Octadecenoate (n-C18:1) + Phosphate  (cytosol)
   Genes: WP_069857549.1

82. 2-acyl-glycerophospho-ethanolamine acyltransferase (n-C18:1) (2AGPEAT181)
   2-Acyl-sn-glycero-3-phosphoethanolamine (n-C18:1) + ATP + Octadecenoate (n-C18:1) -> AMP + Phosphatidylethanolamine (dioctadec-11-enoyl, n-C18:1) + Diphosphate  (cytosol)

83. 2-acyl-glycerophospho-glycerol acyltransferase (n-C18:1) (2AGPGAT181)
   2-Acyl-sn-glycero-3-phosphoglycerol (n-C18:1) + ATP + Octadecenoate (n-C18:1) -> AMP + Phosphatidylglycerol (dioctadec-11-enoyl, n-C18:1) + Diphosphate  (cytosol)

84. Diacylglycerol kinase (n-C12:0) (DAGK120)
   1,2-Diacyl-sn-glycerol (didodecanoyl, n-C12:0) + ATP -> ADP + H+ + 1,2-didodecanoyl-sn-glycerol 3-phosphate  (cytosol)
   Genes: WP_069856990.1

85. Glycerophosphodiester phosphodiesterase (Glycerophosphocholine) (GPDDA1), EC 3.1.4.46
   Sn-Glycero-3-phosphocholine + H2O -> Choline + Glycerol 3-phosphate + H+  (cytosol)
   Genes: WP_069857824.1

86. Glycerol-3-phosphate dehydrogenase (NAD) (G3PD1), EC 1.1.1.94
   Glycerol 3-phosphate + Nicotinamide adenine dinucleotide <-> Dihydroxyacetone phosphate + H+ + Nicotinamide adenine dinucleotide - reduced  (cytosol)
   Genes: WP_069857798.1

87. Glycerophosphodiester phosphodiesterase (Glycerophosphoethanolamine) (GPDDA2), EC 3.1.4.46
   Sn-Glycero-3-phosphoethanolamine + H2O -> Ethanolamine + Glycerol 3-phosphate + H+  (cytosol)
   Genes: WP_069857824.1